MapMan bin: Protein biosynthesis > translation initiation > Pre-Initiation Complex (PIC) module
Species: Aquilegia oxysepala
Database: MapMan bin assignment (PLAZA 5.0)
Identifier: 17.4.1
Parent bin: Protein biosynthesis > translation initiation
Child terms with annotated genes: Protein biosynthesis > translation initiation > Pre-Initiation Complex (PIC) module > eIF1 PIC assembly factor activity (7); Protein biosynthesis > translation initiation > Pre-Initiation Complex (PIC) module > eIF2 Met-tRNA binding factor activity (19); Protein biosynthesis > translation initiation > Pre-Initiation Complex (PIC) module > eIF3 mRNA-to-PIC binding complex (24)

Protein biosynthesis > translation initiation > Pre-Initiation Complex (PIC) module > eIF1 PIC assembly factor activity (7):
Aqoxy1G02149, Aqoxy1G03684, Aqoxy4G00139, Aqoxy4G00140, Aqoxy4G00201, Aqoxy4G01984, Aqoxy5G04032

Protein biosynthesis > translation initiation > Pre-Initiation Complex (PIC) module > eIF2 Met-tRNA binding factor activity (19):
Aqoxy4G03288 Aqoxy4G00113 Aqoxy7G00050 Aqoxy5G02470 Aqoxy3G03892 Aqoxy7G04172 Aqoxy2G00338 Aqoxy4G03148 Aqoxy7G01068 Aqoxy2G04161 Aqoxy5G00090 Aqoxy1G03804 Aqoxy1G00076 Aqoxy1G00469 Aqoxy3G03744 Aqoxy2G04029 Aqoxy6G00343 Aqoxy3G00380 Aqoxy2G04020

Protein biosynthesis > translation initiation > Pre-Initiation Complex (PIC) module > eIF3 mRNA-to-PIC binding complex (24):
Aqoxy1G00550 Aqoxy2G00237 Aqoxy2G01757 Aqoxy2G02345 Aqoxy2G03114 Aqoxy2G03884 Aqoxy2G04069 Aqoxy2G04128 Aqoxy3G01306 Aqoxy3G01398 Aqoxy3G01402 Aqoxy3G01418 Aqoxy3G02868 Aqoxy3G03656 Aqoxy4G00648 Aqoxy4G01244 Aqoxy4G01950 Aqoxy4G02656 Aqoxy5G04053 Aqoxy5G04111 Aqoxy7G00914 Aqoxy7G01598 Aqoxy7G03410 Aqoxy7G04154
